Protoheme biosynthesis in Mesitornis unicolor

Class: Porphyrin-containing compound metabolism. Proteins placed by automatic annotation (unreviewed entries).

Sub-pathway: protoheme from protoporphyrin-IX
Step 1 of 1: protoporphyrin ferrochelatase (EC 4.98.1.1). Genes: N332_08598 (A0A091QRU5)
  heme b + 2 H(+) = protoporphyrin IX + Fe(2+) [RHEA:22584]
